External stimuli response > symbiont > symbiosis signalling pathway > symbiosis factor (VAPYRIN)
Lotus japonicus, MapMan bin assignment (PLAZA 5.0)

Identifier: 26.10.1.10
Parent bin: External stimuli response > symbiont > symbiosis signalling pathway

Genes assigned to this bin (2):
- Lj1g0013485
- Lj2g0011715
